(R)-pantothenate biosynthesis in Parabacteroides chinchillae

Class: Cofactor biosynthesis. Proteins placed by automatic annotation (unreviewed entries).

Sub-pathway: (R)-pantoate from 3-methyl-2-oxobutanoate
Step 1 of 2: 3-methyl-2-oxobutanoate hydroxymethyltransferase (EC 2.1.2.11). Genes: panB (SAMN05444001_102152, A0A8G2F3E1)
  (6R)-5,10-methylene-5,6,7,8-tetrahydrofolate + 3-methyl-2-oxobutanoate + H2O = 2-dehydropantoate + (6S)-5,6,7,8-tetrahydrofolate [RHEA:11824]
Step 2 of 2: 2-dehydropantoate 2-reductase (EC 1.1.1.169). Genes: SAMN05444001_101264 (A0A8G2BTW6)
  (R)-pantoate + NADP(+) = 2-dehydropantoate + NADPH + H(+) [RHEA:16233]

Sub-pathway: beta-alanine from L-aspartate
Step 1 of 1: aspartate 1-decarboxylase (EC 4.1.1.11). Genes: panD (SAMN05444001_10624, A0A8G2BVL1)
  L-aspartate + H(+) = beta-alanine + CO2 [RHEA:19497]

Sub-pathway: (R)-pantothenate from (R)-pantoate and beta-alanine
Step 1 of 1: pantoate--beta-alanine ligase (AMP-forming) (EC 6.3.2.1). Genes: panC (SAMN05444001_10625, A0A8G2BVK4)
  (R)-pantoate + beta-alanine + ATP = (R)-pantothenate + AMP + diphosphate + H(+) [RHEA:10912]
